1,6-anhydro-N-acetylmuramate degradation in Roseospira navarrensis

Class: Amino-sugar metabolism. Proteins placed by automatic annotation (unreviewed entries).

Member: anhydro-N-acetylmuramic acid kinase (EC 2.7.1.170). Genes: anmK (GHC57_10540, A0A7X2D349)
  1,6-anhydro-N-acetyl-beta-muramate + ATP + H2O = N-acetyl-D-muramate 6-phosphate + ADP + H(+) [RHEA:24952]
